# Amino sugar and nucleotide sugar metabolism - Citrus x clementina (clementine)
KEGG pathway cic00520
Organism: Citrus x clementina (clementine) (Eukaryotes > Plants > Eudicots > Rue family)
Genes are placed on KEGG's reference pathway by orthology. The organism may not use every step.
Class: Metabolism > Glycan biosynthesis and metabolism

UDP-Glc biosynthesis, Glc => UDP-Glc (module M00549, complete in this genome):
1) alpha-D-Glucose => alpha-D-Glucose 6-phosphate. ATP + alpha-D-Glucose <=> ADP + alpha-D-Glucose 6-phosphate (R01786, EC 2.7.1.1). Catalysed by hexokinase: CICLE_v10000939mg, CICLE_v10027315mg, CICLE_v10008086mg, CICLE_v10025452mg, CICLE_v10014962mg.
2) alpha-D-Glucose 6-phosphate <=> D-Glucose 1-phosphate. D-Glucose 1-phosphate <=> alpha-D-Glucose 6-phosphate (R00959, EC 5.4.2.2). Catalysed by phosphoglucomutase: CICLE_v10014721mg, CICLE_v10004539mg.
3) D-Glucose 1-phosphate <=> UDP-glucose. UTP + D-Glucose 1-phosphate <=> Diphosphate + UDP-glucose (R00289, EC 2.7.7.64, 2.7.7.9). Catalysed by UTP--glucose-1-phosphate uridylyltransferase: CICLE_v10023278mg, CICLE_v10011657mg; UDP-sugar pyrophosphorylase: CICLE_v10000592mg.

UDP-Xyl/L-Ara biosynthesis, UDP-Glc => UDP-Xyl => UDP-L-Ala (module M00997, complete in this genome):
1) UDP-glucose => UDP-glucuronate. UDP-glucose + H2O + 2 NAD+ <=> UDP-glucuronate + 2 NADH + 2 H+ (R00286, EC 1.1.1.22). Catalysed by UDPglucose 6-dehydrogenase: CICLE_v10011622mg, CICLE_v10019935mg, CICLE_v10031390mg.
2) UDP-glucuronate => UDP-D-xylose. UDP-glucuronate <=> UDP-D-xylose + CO2 (R01384, EC 4.1.1.35). Catalysed by UDP-glucuronate decarboxylase: CICLE_v10011665mg, CICLE_v10028768mg, CICLE_v10004959mg, CICLE_v10020167mg, CICLE_v10031983mg; UDP-apiose/xylose synthase: CICLE_v10028621mg.
3) UDP-D-xylose <=> UDP-L-arabinose. UDP-L-arabinose <=> UDP-D-xylose (R01473, EC 5.1.3.5). Catalysed by UDP-arabinose 4-epimerase: CICLE_v10011917mg, CICLE_v10015404mg.

GDP-Man biosynthesis, Man => GDP-Man (module M01015, complete in this genome):
1) D-Mannose => D-Mannose 6-phosphate. ATP + D-Mannose <=> ADP + D-Mannose 6-phosphate (R01326, EC 2.7.1.1). Catalysed by hexokinase: CICLE_v10000939mg, CICLE_v10027315mg, CICLE_v10008086mg, CICLE_v10025452mg, CICLE_v10014962mg.
2) D-Mannose 6-phosphate <=> D-Mannose 1-phosphate (R01818, EC 5.4.2.8). Catalysed by phosphomannomutase: CICLE_v10024269mg.
3) D-Mannose 1-phosphate <=> GDP-mannose. GTP + D-Mannose 1-phosphate <=> Diphosphate + GDP-mannose (R00885, EC 2.7.7.13). Catalysed by mannose-1-phosphate guanylyltransferase: CICLE_v10020350mg, CICLE_v10015419mg, CICLE_v10012040mg, CICLE_v10033733mg.

UDP-L-Ara biosynthesis, L-Ala => UDP-L-Ala (module M00998, complete in this genome):
1) L-Arabinose => beta-L-Arabinose 1-phosphate. ATP + L-Arabinose <=> ADP + beta-L-Arabinose 1-phosphate (R01754, EC 2.7.1.46). Catalysed by L-arabinokinase: CICLE_v10007339mg.
2) beta-L-Arabinose 1-phosphate <=> UDP-L-arabinose. UTP + beta-L-Arabinose 1-phosphate <=> Diphosphate + UDP-L-arabinose (R03077, EC 2.7.7.64). Catalysed by UDP-sugar pyrophosphorylase: CICLE_v10000592mg.

UDP-GlcA biosynthesis, myo-inositol => GlcA => UDP-GlcA (module M00994, complete in this genome):
1) myo-Inositol => D-Glucuronate. myo-Inositol + Oxygen <=> D-Glucuronate + H2O (R01184, EC 1.13.99.1). Catalysed by inositol oxygenase: CICLE_v10005543mg, CICLE_v10008962mg, CICLE_v10010267mg, CICLE_v10026154mg.
2) D-Glucuronate => D-Glucuronate 1-phosphate. ATP + D-Glucuronate <=> ADP + D-Glucuronate 1-phosphate (R01476, EC 2.7.1.43). Catalysed by glucuronokinase: CICLE_v10015593mg.
3) D-Glucuronate 1-phosphate <=> UDP-glucuronate. UTP + D-Glucuronate 1-phosphate <=> Diphosphate + UDP-glucuronate (R01381, EC 2.7.7.64). Catalysed by UDP-sugar pyrophosphorylase: CICLE_v10000592mg.

GDP-L-Fuc biosynthesis, L-Fuc => GDP-L-Fuc (module M01001, complete in this genome):
1) L-Fucose => L-Fucose 1-phosphate. ATP + L-Fucose <=> ADP + L-Fucose 1-phosphate (R03161, EC 2.7.1.52). Catalysed by fucokinase / fucose-1-phosphate guanylyltransferase: CICLE_v10018702mg.
2) L-Fucose 1-phosphate <=> GDP-L-fucose. GTP + L-Fucose 1-phosphate <=> Diphosphate + GDP-L-fucose (R01951, EC 2.7.7.30). Catalysed by fucokinase / fucose-1-phosphate guanylyltransferase: CICLE_v10018702mg.

UDP-GlcNAc biosynthesis, eukaryotes, Fru-6P => UDP-GlcNAc (module M00892, partly present):
1) D-Fructose 6-phosphate => D-Glucosamine 6-phosphate. L-Glutamine + D-Fructose 6-phosphate <=> L-Glutamate + D-Glucosamine 6-phosphate (R00768, EC 2.6.1.16). Catalysed by glutamine---fructose-6-phosphate transaminase (isomerizing): CICLE_v10011203mg.
2) D-Glucosamine 6-phosphate => N-Acetyl-D-glucosamine 6-phosphate. Acetyl-CoA + D-Glucosamine 6-phosphate <=> CoA + N-Acetyl-D-glucosamine 6-phosphate (R02058, EC 2.3.1.4). Catalysed by glucosamine-phosphate N-acetyltransferase: CICLE_v10012817mg.
3) N-Acetyl-D-glucosamine 6-phosphate <=> N-Acetyl-alpha-D-glucosamine 1-phosphate (R08193, EC 5.4.2.3). Catalysed by phosphoacetylglucosamine mutase: CICLE_v100311241m.
4) N-Acetyl-alpha-D-glucosamine 1-phosphate => UDP-N-acetyl-alpha-D-glucosamine. Reaction R00416. No gene is listed for this step.

Further reactions:
- D-Fructose 6-phosphate <=> D-Mannose 6-phosphate. D-Mannose 6-phosphate <=> D-Fructose 6-phosphate (R00772, EC 5.3.1.8). Catalysed by mannose-6-phosphate isomerase: CICLE_v10017881mg, CICLE_v10011731mg.
- alpha-D-Galactose 1-phosphate <=> UDP-alpha-D-galactose. UDP-glucose + alpha-D-Galactose 1-phosphate <=> D-Glucose 1-phosphate + UDP-alpha-D-galactose (R00955, EC 2.7.7.12). Catalysed by UDPglucose--hexose-1-phosphate uridylyltransferase: CICLE_v10020896mg.
- UDP-glucuronate <=> UDP-D-galacturonate (R01385, EC 5.1.3.6). Catalysed by UDP-glucuronate 4-epimerase: CICLE_v10005072mg, CICLE_v10020187mg, CICLE_v10020257mg, CICLE_v10004881mg, CICLE_v10008355mg.
- UDP-glucose <=> UDP-alpha-D-galactose (R00291, EC 5.1.3.2). Catalysed by UDP-glucose 4-epimerase: CICLE_v10001690mg, CICLE_v10020919mg, CICLE_v10020907mg.
- Chitin => N-Acetyl-D-glucosamine. Chitin + H2O <=> N-Acetyl-D-glucosamine + Chitin (R01206, EC 3.2.1.14). Catalysed by chitinase: CICLE_v10024434mg, CICLE_v10002362mg, CICLE_v10005491mg, CICLE_v100107291m, CICLE_v10003750mg, CICLE_v10005522mg, CICLE_v10021602mg, CICLE_v10023611mg, CICLE_v10022123mg, CICLE_v10022063mg, CICLE_v10022050mg, CICLE_v10023297mg, CICLE_v10010227mg, CICLE_v10008669mg, CICLE_v10021852mg; basic endochitinase B: CICLE_v10028959mg, CICLE_v10028964mg, CICLE_v10028831mg, CICLE_v10026057mg.
- D-Glucosamine => D-Glucosamine 6-phosphate. ATP + D-Glucosamine <=> ADP + D-Glucosamine 6-phosphate (R01961, EC 2.7.1.1). Catalysed by hexokinase: CICLE_v10000939mg, CICLE_v10027315mg, CICLE_v10008086mg, CICLE_v10025452mg, CICLE_v10014962mg.
- Chitin => Chitobiose. Chitin + H2O <=> Chitobiose + Chitin (R02334, EC 3.2.1.14). Catalysed by chitinase: CICLE_v10024434mg, CICLE_v10002362mg, CICLE_v10005491mg, CICLE_v100107291m, CICLE_v10003750mg, CICLE_v10005522mg, CICLE_v10021602mg, CICLE_v10023611mg, CICLE_v10022123mg, CICLE_v10022063mg, CICLE_v10022050mg, CICLE_v10023297mg, CICLE_v10010227mg, CICLE_v10008669mg, CICLE_v10021852mg; basic endochitinase B: CICLE_v10028959mg, CICLE_v10028964mg, CICLE_v10028831mg, CICLE_v10026057mg.
- Chitobiose => N-Acetyl-D-glucosamine. Chitobiose + H2O <=> 2 N-Acetyl-D-glucosamine (R00022, EC 3.2.1.52). Catalysed by hexosaminidase: CICLE_v10014808mg, CICLE_v10033772mg, CICLE_v10019509mg, CICLE_v100246011m, CICLE_v10031139mg.
- alpha-D-Glucose 6-phosphate <=> beta-D-Fructose 6-phosphate (R02740, EC 5.3.1.9). Catalysed by glucose-6-phosphate isomerase: CICLE_v10000722mg, CICLE_v10000603mg.
- alpha-D-Glucose 6-phosphate <=> D-Fructose 6-phosphate (R13199, EC 5.3.1.9). Catalysed by glucose-6-phosphate isomerase: CICLE_v10000722mg, CICLE_v10000603mg.
- D-Glucose 1-phosphate <=> ADP-glucose. ATP + D-Glucose 1-phosphate <=> Diphosphate + ADP-glucose (R00948, EC 2.7.7.27). Catalysed by glucose-1-phosphate adenylyltransferase: CICLE_v10023395mg, CICLE_v10000842mg, CICLE_v10004731mg, CICLE_v10014741mg, CICLE_v10028195mg, CICLE_v10023789mg.
- UDP-glucose => UDP-6-sulfoquinovose. UDP-glucose + Sulfite <=> UDP-6-sulfoquinovose + H2O (R05775, EC 3.13.1.1). Catalysed by UDP-sulfoquinovose synthase: CICLE_v10008149mg.
- UDP-glucuronate => UDP-apiose. UDP-glucuronate <=> UDP-apiose + CO2 (R01386). Catalysed by UDP-apiose/xylose synthase: CICLE_v10028621mg.
- UDP-D-xylose => 1,4-beta-D-Xylan. UDP-D-xylose + 1,4-beta-D-Xylan <=> UDP + 1,4-beta-D-Xylan (R03928, EC 2.4.2.24). Catalysed by 1,4-beta-D-xylan synthase: CICLE_v10018574mg.
- 1,4-beta-D-Xylan => D-Xylose. D-Xylose + 1,4-beta-D-Xylan <=> 1,4-beta-D-Xylan + H2O (R01433, EC 3.2.1.37). Catalysed by xylan 1,4-beta-xylosidase: CICLE_v10018262mg, CICLE_v10000355mg, CICLE_v10017977mg, CICLE_v10018058mg, CICLE_v10014315mg, CICLE_v10027856mg, CICLE_v10014325mg.
- UDP-L-arabinose <=> UDP-L-arabinofuranose (R09009, EC 5.4.99.30). Catalysed by reversibly glycosylated polypeptide / UDP-arabinopyranose mutase: CICLE_v10033661mg, CICLE_v10031914mg, CICLE_v10011996mg, CICLE_v10020723mg, CICLE_v10013540mg.
- Arabinan => L-Arabinose. Arabinan + H2O <=> Arabinan + L-Arabinose (R01762, EC 3.2.1.55). Catalysed by alpha-L-arabinofuranosidase: CICLE_v10011228mg.
- GDP-mannose <=> GDP-L-galactose (R00889, EC 5.1.3.18). Catalysed by GDP-D-mannose 3', 5'-epimerase: CICLE_v10001524mg, CICLE_v10006605mg.
- GDP-mannose <=> GDP-L-gulose (R07672, EC 5.1.3.18). Catalysed by GDP-D-mannose 3', 5'-epimerase: CICLE_v10001524mg, CICLE_v10006605mg.
- alpha-D-Galactose 1-phosphate <=> UDP-alpha-D-galactose. UTP + alpha-D-Galactose 1-phosphate <=> Diphosphate + UDP-alpha-D-galactose (R00502, EC 2.7.7.64). Catalysed by UDP-sugar pyrophosphorylase: CICLE_v10000592mg.
- 1-Phospho-alpha-D-galacturonate => D-Galacturonate. ATP + D-Galacturonate <=> ADP + 1-Phospho-alpha-D-galacturonate (R01980, EC 2.7.1.44). Catalysed by galacturonokinase: CICLE_v10008332mg.
- UDP-D-galacturonate => Pectin. n UDP-D-galacturonate <=> n UDP + Pectin (R05191, EC 2.4.1.43). Catalysed by alpha-1,4-galacturonosyltransferase: CICLE_v10011396mg, CICLE_v10019396mg, CICLE_v10014426mg, CICLE_v10027946mg, CICLE_v10011265mg, CICLE_v10014869mg, CICLE_v10020276mg, CICLE_v10019659mg, CICLE_v10019146mg.
- GDP-L-fucose <=> GDP-4-dehydro-6-deoxy-D-mannose. GDP-L-fucose + NADP+ <=> GDP-4-dehydro-6-deoxy-D-mannose + NADPH + H+ (R05692, EC 1.1.1.271). Catalysed by GDP-L-fucose synthase: CICLE_v10008917mg.
- D-Fructose => D-Fructose 6-phosphate. ATP + D-Fructose <=> ADP + D-Fructose 6-phosphate (R00760, EC 2.7.1.1, 2.7.1.4). Catalysed by hexokinase: CICLE_v10000939mg, CICLE_v10027315mg, CICLE_v10008086mg, CICLE_v10025452mg, CICLE_v10014962mg; fructokinase: CICLE_v10011546mg, CICLE_v10005308mg, CICLE_v10021105mg, CICLE_v10020949mg, CICLE_v10023850mg, CICLE_v10021154mg.
- alpha-D-Xylose 1-phosphate <=> UDP-D-xylose. UTP + alpha-D-Xylose 1-phosphate <=> Diphosphate + UDP-D-xylose (R01471, EC 2.7.7.64). Catalysed by UDP-sugar pyrophosphorylase: CICLE_v10000592mg.
- N-Acetyl-D-galactosamine => N-Acetyl-alpha-D-galactosamine 1-phosphate. N-Acetyl-D-galactosamine + ATP <=> N-Acetyl-alpha-D-galactosamine 1-phosphate + ADP (R08967, EC 2.7.1.157). Catalysed by N-acetylgalactosamine kinase: CICLE_v10004815mg, CICLE_v10004814mg.

Other genes on the map:
- CICLE_v10008900mg: hypothetical protein [K00326; EC 1.6.2.2]
- CICLE_v10018119mg: hypothetical protein [K00326; EC 1.6.2.2]
- CICLE_v10032349mg: hypothetical protein [K00326; EC 1.6.2.2]
- CICLE_v10030887mg: hypothetical protein [K12450; EC 4.2.1.76]
- CICLE_v10010306mg: hypothetical protein [K12450; EC 4.2.1.76]
- CICLE_v10019182mg: hypothetical protein [K12450; EC 4.2.1.76]
- CICLE_v10021340mg: hypothetical protein [K12451; EC 5.1.3.-, 1.1.1.-]
- CICLE_v10025903mg: hypothetical protein [K01711; EC 4.2.1.47]

Modules complete in this genome:
- UDP-Glc biosynthesis, Glc => UDP-Glc (M00549)
- UDP-L-Ara biosynthesis, L-Ala => UDP-L-Ala (M00998)
- UDP-Xyl/L-Ara biosynthesis, UDP-Glc => UDP-Xyl => UDP-L-Ala (M00997)
- UDP-GlcA/GalA biosynthesis, UDP-Glc => UDP-GlcA => UDP-GalA (M00999)
- UDP-GlcA biosynthesis, myo-inositol => GlcA => UDP-GlcA (M00994)
- GDP-Man biosynthesis, Man => GDP-Man (M01015)
- GDP-L-Fuc biosynthesis, L-Fuc => GDP-L-Fuc (M01001)
- GDP-Man biosynthesis, Fru-6P => GDP-Man (M01000)
